(R)-mevalonate degradation in Phycicoccus endophyticus

Class: Metabolic intermediate metabolism. Proteins placed by automatic annotation (unreviewed entries).

Sub-pathway: (S)-3-hydroxy-3-methylglutaryl-CoA from (R)-mevalonate
Step 1 of 1: hydroxymethylglutaryl-CoA reductase (EC 1.1.1.88). Genes: H9L10_10985 (A0A7G9QZN2)
  (R)-mevalonate + 2 NAD(+) + CoA = (3S)-3-hydroxy-3-methylglutaryl-CoA + 2 NADH + 2 H(+) [RHEA:14833]
